Galactose metabolism in Zymoseptoria brevis

Class: Carbohydrate metabolism. Proteins placed by automatic annotation (unreviewed entries).

Member: galactokinase (EC 2.7.1.6). Genes: TI39_contig419g00016 (A0A0F4GQ16)
  alpha-D-galactose + ATP = alpha-D-galactose 1-phosphate + ADP + H(+) [RHEA:13553]
Member: UDP-glucose--hexose-1-phosphate uridylyltransferase (EC 2.7.7.12). Genes: TI39_contig357g00001 (A0A0F4GPX9)
  alpha-D-galactose 1-phosphate + UDP-alpha-D-glucose = alpha-D-glucose 1-phosphate + UDP-alpha-D-galactose [RHEA:13989]
Member: UDP-glucose 4-epimerase (EC 5.1.3.2). Genes: TI39_contig4100g00009 (A0A0F4GDY4)
  UDP-alpha-D-glucose = UDP-alpha-D-galactose [RHEA:22168]
